Glycolysis / Gluconeogenesis - Pseudomonas fitomaticsae
KEGG pathway pfit00010
Organism: Pseudomonas fitomaticsae (Prokaryotes > Bacteria > other Gammaproteobacteria > Pseudomonas)
The steps and any description are KEGG's general ones. This genome's genes are matched to them by orthology.
Class: Metabolism > Carbohydrate metabolism

Gluconeogenesis, oxaloacetate => fructose-6P (module M00003, complete in this genome):
Step 1: Oxaloacetate => Phosphoenolpyruvate. ATP + Oxaloacetate <=> ADP + Phosphoenolpyruvate + CO2 (R00341, EC 4.1.1.49). Catalysed by phosphoenolpyruvate carboxykinase (ATP): KJY40_02315.
Step 2: Phosphoenolpyruvate <=> 2-Phospho-D-glycerate. 2-Phospho-D-glycerate <=> Phosphoenolpyruvate + H2O (R00658, EC 4.2.1.11). Catalysed by enolase 1/2/3: eno (KJY40_06785), eno (KJY40_22140).
Step 3: 2-Phospho-D-glycerate <=> 3-Phospho-D-glycerate (R01518, EC 5.4.2.12). Catalysed by 2,3-bisphosphoglycerate-independent phosphoglycerate mutase: gpmI (KJY40_02640), gpmI (KJY40_22125).
Step 4: 3-Phospho-D-glycerate <=> 3-Phospho-D-glyceroyl phosphate. ATP + 3-Phospho-D-glycerate <=> ADP + 3-Phospho-D-glyceroyl phosphate (R01512, EC 2.7.2.3). Catalysed by phosphoglycerate kinase: KJY40_28265.
Step 5: 3-Phospho-D-glyceroyl phosphate <=> D-Glyceraldehyde 3-phosphate. D-Glyceraldehyde 3-phosphate + Orthophosphate + NAD+ <=> 3-Phospho-D-glyceroyl phosphate + NADH + H+ (R01061, EC 1.2.1.12). Catalysed by glyceraldehyde 3-phosphate dehydrogenase (phosphorylating): KJY40_19910, gap (KJY40_23480).
Step 6: D-Glyceraldehyde 3-phosphate <=> Glycerone phosphate (R01015, EC 5.3.1.1). Catalysed by triosephosphate isomerase (TIM): tpiA (KJY40_04995), tpiA (KJY40_22135).
Step 7: Glycerone phosphate + D-Glyceraldehyde 3-phosphate <=> D-Fructose 1,6-bisphosphate. D-Fructose 1,6-bisphosphate <=> Glycerone phosphate + D-Glyceraldehyde 3-phosphate (R01068, EC 4.1.2.13). Catalysed by fructose-bisphosphate aldolase, class II: fba (KJY40_28250).
Step 8: D-Fructose 1,6-bisphosphate => D-Fructose 6-phosphate. D-Fructose 1,6-bisphosphate + H2O <=> D-Fructose 6-phosphate + Orthophosphate (R00762, EC 3.1.3.11). Catalysed by fructose-1,6-bisphosphatase I: KJY40_02730.

Pyruvate oxidation, pyruvate => acetyl-CoA (module M00307, complete in this genome):
Step 1: Pyruvate + Thiamin diphosphate => 2-(alpha-Hydroxyethyl)thiamine diphosphate. Pyruvate + Thiamin diphosphate <=> 2-(alpha-Hydroxyethyl)thiamine diphosphate + CO2 (R00014, EC 1.2.4.1). Catalysed by pyruvate dehydrogenase E1 component: aceE (KJY40_03310).
Step 2: 2-(alpha-Hydroxyethyl)thiamine diphosphate + Enzyme N6-(lipoyl)lysine <=> [Dihydrolipoyllysine-residue acetyltransferase] S-acetyldihydrolipoyllysine + Thiamin diphosphate (R03270, EC 1.2.4.1). Catalysed by pyruvate dehydrogenase E1 component: aceE.
Step 3: [Dihydrolipoyllysine-residue acetyltransferase] S-acetyldihydrolipoyllysine <=> Acetyl-CoA + Enzyme N6-(dihydrolipoyl)lysine. Acetyl-CoA + Enzyme N6-(dihydrolipoyl)lysine <=> CoA + [Dihydrolipoyllysine-residue acetyltransferase] S-acetyldihydrolipoyllysine (R02569, EC 2.3.1.12). Catalysed by pyruvate dehydrogenase E2 component (dihydrolipoyllysine-residue acetyltransferase): aceF (KJY40_03305).
* Alternative to steps 1-3: Pyruvate => Acetyl-CoA. Pyruvate + CoA + NAD+ <=> Acetyl-CoA + CO2 + NADH + H+ (R00209, EC 1.2.1.104). Catalysed by pyruvate dehydrogenase E1 component: aceE; dihydrolipoyl dehydrogenase: lpdA (KJY40_00765), lpdA (KJY40_09415), lpdA (KJY40_18060); pyruvate dehydrogenase E2 component (dihydrolipoyllysine-residue acetyltransferase): aceF.
Step 4: Enzyme N6-(dihydrolipoyl)lysine <=> Enzyme N6-(lipoyl)lysine. Enzyme N6-(dihydrolipoyl)lysine + NAD+ <=> Enzyme N6-(lipoyl)lysine + NADH + H+ (R07618, EC 1.8.1.4). Catalysed by dihydrolipoyl dehydrogenase: lpdA.

Glycolysis (Embden-Meyerhof pathway), glucose => pyruvate (module M00001, partly present):
Step 1: alpha-D-Glucose => alpha-D-Glucose 6-phosphate. ATP + alpha-D-Glucose <=> ADP + alpha-D-Glucose 6-phosphate (R01786, EC 2.7.1.2). Catalysed by glucokinase: KJY40_23470.
Step 2: alpha-D-Glucose 6-phosphate <=> D-Fructose 6-phosphate (R13199, EC 5.3.1.9). Catalysed by glucose-6-phosphate isomerase: pgi (KJY40_25790).
Step 3: D-Fructose 6-phosphate => D-Fructose 1,6-bisphosphate. Reaction R00756 or R05805. No gene is listed for this step.
Step 4: D-Fructose 1,6-bisphosphate <=> Glycerone phosphate + D-Glyceraldehyde 3-phosphate. Reaction R01068 (fba), as in step 7 of module M00003.
Step 5: Glycerone phosphate <=> D-Glyceraldehyde 3-phosphate. Reaction R01015 (tpiA), as in step 6 of module M00003.
Step 6: D-Glyceraldehyde 3-phosphate <=> 3-Phospho-D-glyceroyl phosphate. Reaction R01061 (KJY40_19910, gap), as in step 5 of module M00003.
Step 7: 3-Phospho-D-glyceroyl phosphate <=> 3-Phospho-D-glycerate. Reaction R01512 (KJY40_28265), as in step 4 of module M00003.
Step 8: 3-Phospho-D-glycerate <=> 2-Phospho-D-glycerate. Reaction R01518 (gpmI), as in step 3 of module M00003.
Step 9: 2-Phospho-D-glycerate <=> Phosphoenolpyruvate. Reaction R00658 (eno), as in step 2 of module M00003.
Step 10: Phosphoenolpyruvate => Pyruvate. ATP + Pyruvate <=> ADP + Phosphoenolpyruvate (R00200, EC 2.7.1.40). Catalysed by pyruvate kinase: pyk (KJY40_09300), pyk (KJY40_22150), pyk (KJY40_23875).

Further reactions:
* alpha-D-Glucose <=> beta-D-Glucose (R01602, EC 5.1.3.3). Catalysed by aldose 1-epimerase: KJY40_19255.
* beta-D-Glucose => beta-D-Glucose 6-phosphate. ATP + beta-D-Glucose <=> ADP + beta-D-Glucose 6-phosphate (R01600, EC 2.7.1.2). Catalysed by glucokinase: KJY40_23470.
* alpha-D-Glucose 6-phosphate <=> beta-D-Glucose 6-phosphate (R02739, EC 5.1.3.15, 5.3.1.9). Catalysed by glucose-6-phosphate 1-epimerase: KJY40_00495; glucose-6-phosphate isomerase: pgi.
* alpha-D-Glucose 6-phosphate <=> beta-D-Fructose 6-phosphate (R02740, EC 5.3.1.9). Catalysed by glucose-6-phosphate isomerase: pgi.
* D-Glyceraldehyde 3-phosphate => 3-Phospho-D-glycerate. D-Glyceraldehyde 3-phosphate + NADP+ + H2O <=> 3-Phospho-D-glycerate + NADPH + H+ (R01058, EC 1.2.1.9). Catalysed by glyceraldehyde-3-phosphate dehydrogenase (NADP+): KJY40_14185, KJY40_22130.
* Pyruvate <=> Phosphoenolpyruvate. ATP + Pyruvate + H2O <=> AMP + Phosphoenolpyruvate + Orthophosphate (R00199, EC 2.7.9.2). Catalysed by pyruvate, water dikinase: ppsA (KJY40_10210).
* Acetate => Acetyl-CoA. ATP + Acetate + CoA <=> AMP + Diphosphate + Acetyl-CoA (R00235, EC 6.2.1.1). Catalysed by acetyl-CoA synthetase: KJY40_15635, acs (KJY40_23075), acs (KJY40_25795).
* Acetaldehyde <=> Acetate. Acetaldehyde + NAD+ + H2O <=> Acetate + NADH + H+ (R00710, EC 1.2.1.3). Catalysed by aldehyde dehydrogenase (NAD+): KJY40_13070; alcohol / (R,R)-butanediol / aldehyde dehydrogenase: KJY40_17520.
* Acetaldehyde <=> Acetate. Acetaldehyde + NADP+ + H2O <=> Acetate + NADPH + H+ (R00711, EC 1.2.1.-). Catalysed by aldehyde dehydrogenase: KJY40_26700.
* Ethanol <=> Acetaldehyde. Ethanol + NADP+ <=> Acetaldehyde + NADPH + H+ (R00746, EC 1.1.1.2). Catalysed by alcohol/geraniol dehydrogenase (NADP+): KJY40_13395; alcohol dehydrogenase (NADP+): KJY40_13160, KJY40_21545.
* Ethanol <=> Acetaldehyde. Ethanol + NAD+ <=> Acetaldehyde + NADH + H+ (R00754, EC 1.1.1.1). Catalysed by S-(hydroxymethyl)glutathione dehydrogenase / alcohol dehydrogenase: KJY40_06805; alcohol dehydrogenase: yiaY (KJY40_07710); alcohol / (R,R)-butanediol / aldehyde dehydrogenase: KJY40_17520.
* D-Glucose 1-phosphate <=> alpha-D-Glucose 6-phosphate (R00959, EC 5.4.2.2). Catalysed by phosphoglucomutase: pgm (KJY40_15070); phosphomannomutase / phosphoglucomutase: KJY40_00120.
* Ethanol => Acetaldehyde. Ethanol + Ubiquinone <=> Acetaldehyde + Ubiquinol (R09479, EC 1.1.5.5). Catalysed by alcohol dehydrogenase (quinone), cytochrome c subunit: KJY40_01390.

Modules complete in this genome:
* Glycolysis, core module involving three-carbon compounds (M00002)
* Gluconeogenesis, oxaloacetate => fructose-6P (M00003)
* Pyruvate oxidation, pyruvate => acetyl-CoA (M00307)
